# RNA processing > mRNA sequestration

Organism: Actinidia chinensis
Source: MapMan bin assignment (PLAZA 5.0)

RNA processing > mRNA sequestration > mRNA endoribonuclease (G3BP) (13):
Actinidia31936, Actinidia34724, Actinidia28629, Actinidia23762, Actinidia27245, Actinidia19913, Actinidia13951, Actinidia30128, Actinidia30045, Actinidia09463, Actinidia39931, Actinidia11374, Actinidia35040

RNA processing > mRNA sequestration > mRNA-binding regulatory factor (TZF) (17):
- Actinidia24524
- Actinidia25286
- Actinidia29895
- Actinidia20666
- Actinidia01211
- Actinidia23971
- Actinidia19393
- Actinidia34456
- Actinidia37335
- Actinidia31065
- Actinidia09352
- Actinidia23232
- Actinidia39323
- Actinidia13941
- Actinidia31665
- Actinidia14693
- Actinidia18204

RNA processing > mRNA sequestration > mRNA-binding regulatory factor (UBP1) (5):
Actinidia26015, Actinidia29944, Actinidia32204, Actinidia38485, Actinidia39637

RNA processing > mRNA sequestration > mRNA-binding regulatory factor (RBP45/47) (5):
Actinidia16326 Actinidia22609 Actinidia29860 Actinidia35338 Actinidia38047

RNA processing > mRNA sequestration > ribonuclease (TSN) (6):
- Actinidia08918
- Actinidia18283
- Actinidia28775
- Actinidia28835
- Actinidia25503
- Actinidia36851

Identifier: 16.8
Parent bin: RNA processing
Child terms with annotated genes: RNA processing > mRNA sequestration > mRNA endoribonuclease (G3BP) (13); RNA processing > mRNA sequestration > mRNA-binding regulatory factor (TZF) (17); RNA processing > mRNA sequestration > mRNA-binding regulatory factor (UBP1) (5); RNA processing > mRNA sequestration > mRNA-binding regulatory factor (RBP45/47) (5); RNA processing > mRNA sequestration > ribonuclease (TSN) (6)
